alpha-Linolenic acid metabolism - Vibrio mediterranei
KEGG pathway vsh00592
Organism: Vibrio mediterranei (Prokaryotes > Bacteria > other Gammaproteobacteria > Vibrio)
Derived from the reference map by orthology, which does not show that the pathway is active here.
Class: Metabolism > Lipid metabolism

Reactions:
* 3-Oxo-OPC8-CoA => OPC6-CoA. OPC6-CoA + Acetyl-CoA <=> CoA + 3-Oxo-OPC8-CoA (R07891, EC 2.3.1.16). Catalysed by acetyl-CoA acyltransferase: BSZ05_01585, fadA (BSZ05_06425).
* 3-Oxo-OPC6-CoA => OPC4-CoA. OPC4-CoA + Acetyl-CoA <=> CoA + 3-Oxo-OPC6-CoA (R07895, EC 2.3.1.16). Catalysed by acetyl-CoA acyltransferase: BSZ05_01585, fadA.
* 3-Oxo-OPC4-CoA => (+)-7-Isojasmonic acid CoA. (+)-7-Isojasmonic acid CoA + Acetyl-CoA <=> CoA + 3-Oxo-OPC4-CoA (R07899, EC 2.3.1.16). Catalysed by acetyl-CoA acyltransferase: BSZ05_01585, fadA.
* Phosphatidylcholine => (9Z,12Z,15Z)-Octadecatrienoic acid. Phosphatidylcholine + H2O <=> 1-Acyl-sn-glycero-3-phosphocholine + (9Z,12Z,15Z)-Octadecatrienoic acid (R07859, EC 3.1.1.4). Catalysed by phospholipase A1/A2: BSZ05_17280.
* Phosphatidylcholine => (9Z,12Z,15Z)-Octadecatrienoic acid. Phosphatidylcholine + H2O <=> 2-Acyl-sn-glycero-3-phosphocholine + (9Z,12Z,15Z)-Octadecatrienoic acid (R07860, EC 3.1.1.32). Catalysed by phospholipase A1/A2: BSZ05_17280.
